A KEGG organism pathway
Organism: Treponema paraluiscuniculi Cuniculi A (Prokaryotes > Bacteria > Spirochaetota > Treponema)
The steps and any description are KEGG's general ones. This genome's genes are matched to them by orthology.

Reactions:
alpha-D-Galactose => alpha-D-Galactose 1-phosphate. ATP + alpha-D-Galactose <=> ADP + alpha-D-Galactose 1-phosphate (R01092, EC 2.7.1.6). Catalysed by galactokinase: galK (TPCCA_0418).
D-Tagatose 6-phosphate <=> D-Tagatose 1,6-bisphosphate. D-Tagatose 6-phosphate + ATP <=> D-Tagatose 1,6-bisphosphate + ADP (R03236, EC 2.7.1.11). Catalysed by 6-phosphofructokinase 1: pfk (TPCCA_0108).
D-Tagatose 6-phosphate <=> D-Tagatose 1,6-bisphosphate. CTP + D-Tagatose 6-phosphate <=> CDP + D-Tagatose 1,6-bisphosphate (R03237, EC 2.7.1.11). Catalysed by 6-phosphofructokinase 1: pfk.
D-Tagatose 6-phosphate <=> D-Tagatose 1,6-bisphosphate. UTP + D-Tagatose 6-phosphate <=> UDP + D-Tagatose 1,6-bisphosphate (R03238, EC 2.7.1.11). Catalysed by 6-phosphofructokinase 1: pfk.
D-Tagatose 6-phosphate <=> D-Tagatose 1,6-bisphosphate. ITP + D-Tagatose 6-phosphate <=> IDP + D-Tagatose 1,6-bisphosphate (R03239, EC 2.7.1.11). Catalysed by 6-phosphofructokinase 1: pfk.
alpha-D-Glucose <=> alpha-D-Glucose 6-phosphate. ATP + alpha-D-Glucose <=> ADP + alpha-D-Glucose 6-phosphate (R01786, EC 2.7.1.1). Catalysed by hexokinase: TPCCA_0505.
D-Glucose 1-phosphate <=> alpha-D-Glucose 6-phosphate (R00959, EC 5.4.2.2). Catalysed by phosphoglucomutase: TPCCA_0642.

Name of this pathway: Galactose metabolism - Treponema paraluiscuniculi Cuniculi A
KEGG pathway tpl00052
Class: Metabolism > Carbohydrate metabolism
